One subsystem of EMBL GEMs Nakamurella lactea DSM 19367, a genome-scale metabolic model of Nakamurella lactea DSM 19367: 8 reactions and 12 genes.
The model file names no subsystems; reactions are grouped by the subsystem or pathway that their identifiers have in BiGG, VMH, KEGG or MetaCyc, so a group may be only a fragment of its pathway.

1. BMNMSHS
   Mycothiol (reduced) + Bimane → 2 H+ + Bimane conjugated mycothiol (mtb)  (cytosol)

2. Cys-1D-myo-inositol 2-deoxy-D-glucopyranoside synthase
   ATP + L-Cysteine + 1D-myo-inositol 2-deoxy-D-glucopyranoside → AMP + 2 H+ + Diphosphate + Cys-1D-myo-inositol 2-deoxy-D-glucopyranoside  (cytosol)
   Genes: WP_029135876.1

3. CYTBD2
   2 H+ [cytosol] + Menaquinol 8 [cytosol] + 0.5 O2 [cytosol] → H2O [cytosol] + Menaquinone 8 [cytosol] + 2 H+ [extracellular space]
   Genes: WP_037365709.1 and WP_084614658.1 and WP_084614659.1 and WP_084614668.1

4. Formyl coa hydrolase, EC 3.1.2.10
   Formyl-CoA + H2O → CoA + Formate + H+  (cytosol)
   Genes: WP_084614075.1

5. MYCTR
   NADP+ + 2 Mycothiol (reduced) ⇌ H+ + NADPH + Mycothiol (oxidized - dimer)  (cytosol)
   Genes: WP_029135997.1

6. MYCTR2
   Oxidized glutathione + 2 Mycothiol (reduced) ⇌ 2 Reduced glutathione + Mycothiol (oxidized - dimer)  (cytosol)
   Genes: WP_029135997.1

7. Peroxidase (multiple substrates), EC 1.11.1.7
   Hydrogen peroxide + Methanol → Formaldehyde + 2 H2O  (cytosol)
   Genes: WP_029138683.1

8. Aldehyde dehydrogenase  formaldehyde  NAD, EC 1.2.1.46
   Formaldehyde + H2O + NAD+ → Formate + 2 H+ + NADH  (cytosol)
   Genes: WP_029136339.1 or WP_029136837.1 or WP_029138144.1 or WP_037365052.1

Genes: WP_029136339.1, WP_029136837.1, WP_029138144.1, WP_037365052.1, WP_029135876.1, WP_037365709.1, WP_084614658.1, WP_084614659.1, WP_084614668.1, WP_084614075.1, WP_029135997.1, WP_029138683.1

Subsystem: Redox Metabolism